Phytoene biosynthesis in Kineococcus rhizosphaerae

Class: Carotenoid biosynthesis. Proteins placed by automatic annotation (unreviewed entries).

Other members. Genes: CLV37_102465 (A0A2T0R8M6)
